UDP-alpha-D-glucuronate biosynthesis in Geosporobacter subterraneus DSM 17957

Class: Nucleotide-sugar biosynthesis. Proteins placed by automatic annotation (unreviewed entries).

Sub-pathway: UDP-alpha-D-glucuronate from UDP-alpha-D-glucose
Step 1 of 1: UDP-glucose 6-dehydrogenase (EC 1.1.1.22). Genes: SAMN02745975_01729 (A0A1M6I618)
  UDP-alpha-D-glucose + 2 NAD(+) + H2O = UDP-alpha-D-glucuronate + 2 NADH + 3 H(+) [RHEA:23596]
